Organism: Carica papaya
Source: PlantRegMap
Method: promoter motif matches that lie in conserved elements or pass the FunTFBS conservation filter

Targets with a functional binding site (FunTFBS) (13):
evm.TU.supercontig_10.193, evm.TU.supercontig_10.194, evm.TU.supercontig_113.60, evm.TU.supercontig_15.86, evm.TU.supercontig_167.6, evm.TU.supercontig_18.7, evm.TU.supercontig_25.77, evm.TU.supercontig_32.33, evm.TU.supercontig_37.167, evm.TU.supercontig_39.61, evm.TU.supercontig_70.44, evm.TU.supercontig_8.204, evm.TU.supercontig_80.85

Targets with a motif in a conserved element (139):
evm.TU.contig_30383, evm.TU.supercontig_10.124, evm.TU.supercontig_10.202, evm.TU.supercontig_100.28, evm.TU.supercontig_104.103, evm.TU.supercontig_104.40, evm.TU.supercontig_1059.2, evm.TU.supercontig_106.107, evm.TU.supercontig_106.49, evm.TU.supercontig_11.69, evm.TU.supercontig_111.1, evm.TU.supercontig_112.92, evm.TU.supercontig_1120.1, evm.TU.supercontig_113.22, evm.TU.supercontig_113.61, evm.TU.supercontig_113.62, evm.TU.supercontig_114.18, evm.TU.supercontig_115.29, evm.TU.supercontig_115.68, evm.TU.supercontig_116.36, evm.TU.supercontig_116.89, evm.TU.supercontig_120.11, evm.TU.supercontig_126.42, evm.TU.supercontig_126.43, evm.TU.supercontig_127.11,
evm.TU.supercontig_129.48, evm.TU.supercontig_13.172, evm.TU.supercontig_13.221, evm.TU.supercontig_13.240, evm.TU.supercontig_130.51, evm.TU.supercontig_131.91, evm.TU.supercontig_14.241, evm.TU.supercontig_14.82, evm.TU.supercontig_14.84, evm.TU.supercontig_140.15, evm.TU.supercontig_145.13, evm.TU.supercontig_15.6, evm.TU.supercontig_150.45, evm.TU.supercontig_157.30, evm.TU.supercontig_16.166, evm.TU.supercontig_16.170, evm.TU.supercontig_167.9, evm.TU.supercontig_17.236, evm.TU.supercontig_17.237, evm.TU.supercontig_179.26, evm.TU.supercontig_18.176, evm.TU.supercontig_18.34, evm.TU.supercontig_1872.2, evm.TU.supercontig_19.272, evm.TU.supercontig_193.13,
evm.TU.supercontig_195.19, evm.TU.supercontig_195.32, evm.TU.supercontig_195.45, evm.TU.supercontig_195.6, evm.TU.supercontig_205.7, evm.TU.supercontig_207.6, evm.TU.supercontig_208.8, evm.TU.supercontig_213.10, evm.TU.supercontig_213.12, evm.TU.supercontig_22.29, evm.TU.supercontig_23.114, evm.TU.supercontig_23.115, evm.TU.supercontig_23.148, evm.TU.supercontig_25.115, evm.TU.supercontig_25.172, evm.TU.supercontig_25.188, evm.TU.supercontig_25.196, evm.TU.supercontig_26.78, evm.TU.supercontig_27.250, evm.TU.supercontig_28.25, evm.TU.supercontig_28.61, evm.TU.supercontig_28.70, evm.TU.supercontig_284.4, evm.TU.supercontig_3.141, evm.TU.supercontig_31.101,
evm.TU.supercontig_340.8, evm.TU.supercontig_36.77, evm.TU.supercontig_37.122, evm.TU.supercontig_37.150, evm.TU.supercontig_37.176, evm.TU.supercontig_37.56, evm.TU.supercontig_4.186, evm.TU.supercontig_42.114, evm.TU.supercontig_42.141, evm.TU.supercontig_43.47, evm.TU.supercontig_44.123, evm.TU.supercontig_44.48, evm.TU.supercontig_45.24, evm.TU.supercontig_451.2, evm.TU.supercontig_46.78, evm.TU.supercontig_48.147, evm.TU.supercontig_48.158, evm.TU.supercontig_48.189, evm.TU.supercontig_5.2, evm.TU.supercontig_5.349, evm.TU.supercontig_5.358, evm.TU.supercontig_52.78, evm.TU.supercontig_53.117, evm.TU.supercontig_53.5, evm.TU.supercontig_53.8,
evm.TU.supercontig_549.3, evm.TU.supercontig_55.13, evm.TU.supercontig_55.188, evm.TU.supercontig_56.67, evm.TU.supercontig_56.91, evm.TU.supercontig_58.116, evm.TU.supercontig_58.74, evm.TU.supercontig_6.11, evm.TU.supercontig_6.132, evm.TU.supercontig_6.133, evm.TU.supercontig_6.306, evm.TU.supercontig_6.8, evm.TU.supercontig_62.166, evm.TU.supercontig_62.94, evm.TU.supercontig_64.25, evm.TU.supercontig_64.73, evm.TU.supercontig_66.9, evm.TU.supercontig_67.20, evm.TU.supercontig_7.94, evm.TU.supercontig_70.55, evm.TU.supercontig_72.62, evm.TU.supercontig_755.2, evm.TU.supercontig_76.33, evm.TU.supercontig_77.44, evm.TU.supercontig_80.92,
evm.TU.supercontig_81.135, evm.TU.supercontig_81.99, evm.TU.supercontig_85.63, evm.TU.supercontig_89.21, evm.TU.supercontig_9.234, evm.TU.supercontig_9.326, evm.TU.supercontig_92.36, evm.TU.supercontig_92.73, evm.TU.supercontig_92.82, evm.TU.supercontig_96.56, evm.TU.supercontig_97.20, evm.TU.supercontig_97.38, evm.TU.supercontig_99.60, gevm.TU.contig_26343.6

Regulon: evm.TU.supercontig_90.52 targets
